# Wbp2
Organism: Mus musculus (translated from human by orthology)
Identifier: P97765
Protein name: WW domain-binding protein 2

Regulation collected from pathway and interaction resources:
- Src (Proto-oncogene tyrosine-protein kinase Src) activates Wbp2 [PhosphoSite, SIGNOR, iPTMnet; PMID 21642474]
- Yes1 (Tyrosine-protein kinase Yes) activates Wbp2 [PhosphoSite, SIGNOR, iPTMnet; PMID 21642474]
- Phosphorylation at Tyr192 by Src [PhosphoSite, SIGNOR; PMID 21642474]; Yes1 [PhosphoSite, SIGNOR; PMID 21642474]
- Phosphorylation at Tyr231 by Src [PhosphoSite, SIGNOR; PMID 21642474]; Yes1 [PhosphoSite, SIGNOR; PMID 21642474]
- Binding partners, no direction known: Bag3 [HuRI, IntAct; PMID 32296183]; Epn2 [HINT, HuRI; PMID 27578003]; Homer3 [HINT, HuRI; PMID 29497031]; Nedd4 [HINT, HPRD; PMID 16055720, 26371805, 28470758, 31578285, 33961781, 36446968, 11042109]; Septin3 [HPRD, SPIKE; PMID 16169070]; Wwox [DOMINO, SPIKE; PMID 16055720]; Wwtr1 [HINT, IntAct; PMID 20972459, 27578003]; Yap1 [HINT, HPRD, IntAct, Lit-BM-17; PMID 24255178, 24366813, 25283809, 27578003, 7644498]